Sesquiterpenoid and triterpenoid biosynthesis - Rhodomicrobium vannielii
KEGG pathway rva00909
Organism: Rhodomicrobium vannielii (Prokaryotes > Bacteria > Alphaproteobacteria > Rhodomicrobium)
Derived from the reference map by orthology, which does not show that the pathway is active here.
Class: Metabolism > Metabolism of terpenoids and polyketides

Reactions
  Squalene <=> Diploptene (R07322, EC 5.4.99.17). Catalysed by squalene-hopene/tetraprenyl-beta-curcumene cyclase: Rvan_3017.
  Squalene => Diplopterol. Squalene + H2O <=> Diplopterol (R07323, EC 4.2.1.129). Catalysed by squalene-hopene/tetraprenyl-beta-curcumene cyclase: Rvan_3017.
